Molybdopterin biosynthesis in Coprococcus comes FDAARGOS 1339

Genome GCF_016904155.1 (Clostridia); 7 of 12 orthologous groups present.

- ModA, ABC-type molybdate transport system, periplasmic component (COG0725): I6K69_RS03205 (WP_243187824.1, 280 aa)
- ModB, ABC-type molybdate transport system, permease component (COG4149): I6K69_RS03200 (WP_008375185.1, 234 aa)
- MoaA, GTP 3',8-cyclase MoaA (COG2896; EC 4.1.99.22): I6K69_RS14690 (WP_044998967.1, 324 aa)
- MoaC, Molybdenum cofactor biosynthesis enzyme MoaC (COG0315; EC 4.6.1.17): I6K69_RS14700 (WP_022220750.1, 157 aa)
- ThiF, Molybdopterin biosynthesis adenylyltransferase (COG0476; EC 2.7.7.80): I6K69_RS08125 (WP_008368611.1, 213 aa)
- MoeA, Molybdopterin Mo-transferase (COG0303; EC 2.10.1.1): I6K69_RS03210 (WP_008375181.1, 345 aa)
- MoaB, Molybdopterin adenylyltransferase MoaB/MogA (COG0521; EC 2.7.7.75): I6K69_RS03740 (WP_008374969.1, 161 aa), I6K69_RS14695 (WP_008371852.1, 311 aa)
Not found in this genome: ModC (COG4148), MoaE (COG0314), MoaD (COG1977), MobA (COG0746), MobB (COG1763)
